One subsystem of Path2Models BMID000000141783, a genome-scale metabolic model of Vibrio sp. (strain Ex25): 5 reactions and 5 genes.
The model assigns no subsystems; reactions are grouped by the KEGG pathway of their KEGG reaction, so a group may be only a fragment of its pathway. Arrows are two-way because the pipeline did not curate directions.

- H(+) + NADH(2-) + acetyl-CoA(4-) <-> CoA + acetaldehyde + NAD(+) in the intracellular. acetaldehyde:NAD+ oxidoreductase (CoA-acetylating) (EC 1.2.1.10), encoded by adhE [VEA_002931] or MetaCyc_GJJG_1423_MONOMER.
- pyruvate + acetaldehyde <-> 4-hydroxy-2-oxopentanoate in the intracellular. 4-hydroxy-2-oxopentanoate pyruvate-lyase (acetaldehyde-forming) (EC 4.1.3.39), encoded by MetaCyc_GJJG_48_MONOMER.
- H2O + 2-Hydroxy-2,4-pentadienoate <-> 4-hydroxy-2-oxopentanoate in the intracellular. R02601 (EC 4.2.1.-, 4.2.1.80), encoded by MetaCyc_GJJG_4512_MONOMER or MetaCyc_GJJG_2151_MONOMER.
- 2-Hydroxy-cis-hex-2,4-dienoate + H2O <-> 4-hydroxy-2-oxohexanoate in the intracellular. R05297 (EC 4.2.1.132, 4.2.1.80), no gene assigned.
- pyruvate + propanal <-> 4-hydroxy-2-oxohexanoate in the intracellular. R05298 (EC 4.1.3.-, 4.1.3.39), no gene assigned.

Genes: adhE, MetaCyc_GJJG_1423_MONOMER, MetaCyc_GJJG_4512_MONOMER, MetaCyc_GJJG_2151_MONOMER, MetaCyc_GJJG_48_MONOMER

Subsystem: Xylene degradation